# Biotin metabolism - Mycetohabitans endofungorum B60
KEGG pathway menf00780
Organism: Mycetohabitans endofungorum B60
Projected from a reference pathway through KEGG orthologs, so not all of it need apply to this organism.
Only part of this genome's gene assignments is listed here.
Class: Metabolism > Metabolism of cofactors and vitamins

Reactions
Malonyl-[acp] methyl ester => 3-Ketoglutaryl-[acp] methyl ester. Malonyl-[acp] methyl ester + Malonyl-[acyl-carrier protein] <=> 3-Ketoglutaryl-[acp] methyl ester + CO2 + Acyl-carrier protein (R10115, EC 2.3.1.179). Catalysed by 3-oxoacyl-[acyl-carrier-protein] synthase II: fabF (IHE33_04220).
Glutaryl-[acp] methyl ester => 3-Ketopimeloyl-[acp] methyl ester. Glutaryl-[acp] methyl ester + Malonyl-[acyl-carrier protein] <=> 3-Ketopimeloyl-[acp] methyl ester + CO2 + Acyl-carrier protein (R10119, EC 2.3.1.179). Catalysed by 3-oxoacyl-[acyl-carrier-protein] synthase II: fabF.
